MapMan bin: Cell cycle organisation > mitosis and meiosis > chromatin condensation > condensin I complex > component CAP-G
Species: Aegilops tauschii
Database: MapMan bin assignment (PLAZA 5.0)
Identifier: 13.3.1.2.2
Parent bin: Cell cycle organisation > mitosis and meiosis > chromatin condensation > condensin I complex

Genes assigned to this bin (1):
- AET7Gv20517200
